Cofactor and Prosthetic Group Biosynthesis in Methylocella silvestris BL2
Subsystem of EMBL GEMs Methylocella silvestris BL2, a genome-scale metabolic model of Methylocella silvestris BL2. It holds 137 reactions and 118 genes.
The model file names no subsystems; reactions are grouped by the subsystem or pathway that their identifiers have in BiGG, VMH, KEGG or MetaCyc, so a group may be only a fragment of its pathway.

- Chorismate + L-Glutamine → 4-amino-4-deoxychorismate + L-Glutamate in the cytosol. 4-amino-4-deoxychorismate synthase (EC 2.6.1.85), encoded by (WP_012589547.1 and WP_041369079.1) or (WP_012591396.1 and WP_041369079.1).
- 4-amino-4-deoxychorismate → 4-Aminobenzoate + H+ + Pyruvate in the cytosol. 4-aminobenzoate synthase (EC 4.1.3.38), encoded by WP_012589932.1 or WP_012591952.1.
- 4-Aminobenzoate + 6-hydroxymethyl-dihydropterin pyrophosphate → Dihydropteroate + Diphosphate in the cytosol. Dihydropteroate synthase (EC 2.5.1.15), encoded by WP_041368766.1.
- ATP + Dihydropteroate + L-Glutamate → ADP + 7,8-Dihydrofolate + H+ + Phosphate in the cytosol. Dihydrofolate synthase (EC 6.3.2.17), encoded by WP_012590439.1 or WP_041368766.1.
- 7,8-Dihydrofolate + H+ + NADPH ⇌ NADP+ + 5,6,7,8-Tetrahydrofolate in the cytosol. Dihydrofolate reductase (EC 1.5.1.3), encoded by WP_012589645.1 or WP_012591632.1.
- ATP + L-Cysteine + L-Glutamate → ADP + Gamma-L-Glutamyl-L-cysteine + H+ + Phosphate in the cytosol. Gamma-glutamylcysteine synthetase (EC 6.3.2.2), no gene assigned.
- ATP + Gamma-L-Glutamyl-L-cysteine + Glycine → ADP + Reduced glutathione + H+ + Phosphate in the cytosol. Glutathione synthetase (EC 6.3.2.3), encoded by WP_012591786.1.
- Oxidized glutathione + H+ + NADPH ⇌ 2 Reduced glutathione + NADP+ in the cytosol. Glutathione oxidoreductase (EC 1.8.1.7), encoded by WP_012589174.1.
- ATP + L-Glutamate + TRNA (Glu) → AMP + L-Glutamyl-tRNA(Glu) + Diphosphate in the cytosol. Glutamyl-tRNA synthetase (EC 6.1.1.24), encoded by WP_012589183.1 or WP_012590698.1 or WP_012592262.1.
- L-Glutamyl-tRNA(Glu) + H+ + NADPH → L-Glutamate 1-semialdehyde + NADP+ + TRNA (Glu) in the cytosol. Glutamyl-tRNA reductase (EC 1.2.1.70), no gene assigned.
- L-Glutamate 1-semialdehyde ⇌ 5-Amino-4-oxopentanoate in the cytosol. Glutamate-1-semialdehyde aminotransferase (EC 5.4.3.8), no gene assigned.
- 2 5-Amino-4-oxopentanoate → H+ + 2 H2O + Porphobilinogen in the cytosol. Porphobilinogen synthase (EC 4.2.1.24), encoded by WP_012589464.1.
- H2O + 4 Porphobilinogen → Hydroxymethylbilane + 4 Ammonium in the cytosol. Hydroxymethylbilane synthase (EC 4.3.1.8), encoded by WP_049768062.1.
- Hydroxymethylbilane → H2O + Uroporphyrinogen III in the cytosol. Uroporphyrinogen-III synthase (EC 4.2.1.75), no gene assigned.
- 2 S-Adenosyl-L-methionine + Uroporphyrinogen III → 2 S-Adenosyl-L-homocysteine + Dihydrosirohydrochlorin + H+ in the cytosol. Uroporphyrinogen methyltransferase (EC 2.1.1.107), encoded by WP_012592003.1 or WP_012592720.1.
- Dihydrosirohydrochlorin + NAD+ → H+ + NADH + Sirohydrochlorin in the cytosol. Sirohydrochlorin dehydrogenase (NAD) (EC 1.3.1.76), encoded by WP_012592003.1 or WP_012592720.1.
- Fe2+ + Sirohydrochlorin → 3 H+ + Siroheme in the cytosol. Sirohydrochlorin ferrochelatase (EC 4.99.1.4), encoded by WP_012592003.1 or WP_012592720.1.
- 4 H+ + Uroporphyrinogen III → 4 CO2 + Coproporphyrinogen III in the cytosol. Uroporphyrinogen decarboxylase (uroporphyrinogen III) (EC 4.1.1.37), encoded by WP_083772312.1.
- Coproporphyrinogen III + 2 H+ + O2 → 2 CO2 + 2 H2O + Protoporphyrinogen IX in the cytosol. Coproporphyrinogen oxidase (O2 required) (EC 1.3.3.3), encoded by WP_012592754.1.
- 1.5 O2 + Protoporphyrinogen IX → 3 H2O + Protoporphyrin in the cytosol. Protoporphyrinogen oxidase (aerobic) (EC 1.3.3.4), encoded by WP_012591526.1.
- Fe2+ + Protoporphyrin → 2 H+ + Protoheme in the cytosol. Ferrochelatase (EC 4.99.1.1), encoded by WP_012592644.1.
- Farnesyl diphosphate + H2O + Protoheme → Heme O + Diphosphate in the cytosol. Heme O synthase (EC 2.5.1.-), encoded by WP_012590278.1.
- 2 S-Adenosyl-L-methionine + Coproporphyrinogen III → 2 CO2 + 2 5'-Deoxyadenosine + 2 L-Methionine + Protoporphyrinogen IX in the cytosol. Oxygen Independent coproporphyrinogen-III oxidase (EC 1.3.99.22), encoded by WP_012591163.1 or WP_041369135.1.
- 5'-Deoxyadenosine + H2O → 5'-deoxyribose + Adenine in the cytosol. 5'-deoxyadenosine nuclosidase, no gene assigned.
- L-Glutamate + 2-Oxo-3-hydroxy-4-phosphobutanoate ⇌ 2-Oxoglutarate + O-Phospho-4-hydroxy-L-threonine in the cytosol. O-Phospho-4-hydroxy-L-threonine:2-oxoglutarate aminotransferase (EC 2.6.1.52), no gene assigned.
- H2O + O-Phospho-4-hydroxy-L-threonine → 4-Hydroxy-L-threonine + Phosphate in the cytosol. 4-Hydroxy-L-threonine synthase (EC 4.2.3.1), encoded by WP_012590290.1.
- 1-deoxy-D-xylulose 5-phosphate + NAD+ + O-Phospho-4-hydroxy-L-threonine → CO2 + H+ + 2 H2O + NADH + Pyridoxine 5'-phosphate + Phosphate in the cytosol. Pyridoxine 5'-phosphate synthase, encoded by WP_012590033.1 and WP_012591228.1.
- O2 + Pyridoxine 5'-phosphate → Hydrogen peroxide + Pyridoxal 5'-phosphate in the cytosol. Pyridoxine 5'-phosphate oxidase (EC 1.4.3.5), encoded by WP_041368560.1.
- D-Alanine + Pyridoxal 5'-phosphate → Pyridoxamine 5'-phosphate + Pyruvate in the cytosol. D-alanine transaminase, encoded by WP_012591119.1.
- H2O + Pyridoxamine 5'-phosphate → Phosphate + Pyridoxamine in the cytosol. Hypothetical enyme (EC 3.1.3.74), no gene assigned.
- ATP + Pyridoxamine → ADP + H+ + Pyridoxamine 5'-phosphate in the cytosol. Pyridoxamine kinase (EC 2.7.1.35), encoded by WP_083772154.1.
- H2O + O2 + Pyridoxamine 5'-phosphate → Hydrogen peroxide + Ammonium + Pyridoxal 5'-phosphate in the cytosol. Pyridoxamine 5'-phosphate oxidase (EC 1.4.3.5), encoded by WP_041368560.1.
- L-Alanine + Pyridoxal 5'-phosphate → Pyridoxamine 5'-phosphate + Pyruvate in the cytosol. Alanine transaminase, encoded by WP_012591119.1.
- H2O + Pyridoxal 5'-phosphate → Phosphate + Pyridoxal in the cytosol. Pyridoxal 5-phosphate phosphatase (EC 3.1.3.74), encoded by WP_083772154.1.
- ATP + Pyridoxal → ADP + H+ + Pyridoxal 5'-phosphate in the cytosol. Pyridoxal kinase (EC 2.7.1.35), encoded by WP_083772154.1.
- H2O + Pyridoxine 5'-phosphate → Phosphate + Pyridoxine in the cytosol. Pyridoxine 5-phosphate phosphatase (EC 3.1.3.74), encoded by WP_083772154.1.
- ATP + Pyridoxine → ADP + H+ + Pyridoxine 5'-phosphate in the cytosol. Pyridoxine kinase (EC 2.7.1.35), encoded by WP_083772154.1.
- 2-Demethylmenaquinol 8 + S-Adenosyl-L-methionine → S-Adenosyl-L-homocysteine + H+ + Menaquinol 8 in the cytosol. S-adenosylmethione:2-demthylmenaquinole methyltransferase (menaquinone 8) (EC 2.1.1.163), encoded by WP_012590953.1 or WP_012591243.1.
- 5-amino-1-(5-phospho-D-ribosyl)imidazole + H2O → 4-Amino-2-methyl-5-phosphomethylpyrimidine + 2 Formate + 4 H+ in the cytosol. 4-amino-2-methyl-5-phosphomethylpyrimidine synthetase, encoded by WP_012591979.1.
- 4-Amino-2-methyl-5-phosphomethylpyrimidine + ATP → 2-Methyl-4-amino-5-hydroxymethylpyrimidine diphosphate + ADP in the cytosol. Phosphomethylpyrimidine kinase (EC 2.7.4.7), encoded by WP_012591998.1.
- 2-Methyl-4-amino-5-hydroxymethylpyrimidine diphosphate + 4-Methyl-5-(2-phosphoethyl)-thiazole + H+ → Diphosphate + Thiamin monophosphate in the cytosol. Thiamine-phosphate diphosphorylase (EC 2.5.1.3), encoded by WP_012590452.1 or WP_012591998.1.
- ATP + Thiamin monophosphate → ADP + Thiamine diphosphate in the cytosol. Thiamine-phosphate kinase (EC 2.7.4.16), encoded by WP_012589700.1 or WP_012591007.1.
- 5-amino-1-(5-phospho-D-ribosyl)imidazole + H2O + NAD+ → 4-Amino-2-methyl-5-phosphomethylpyrimidine + 2 Formate + 3 H+ + NADH in the cytosol. 4-amino-2-methyl-5-phosphomethylpyrimidine synthetase, encoded by WP_012591979.1.
- L-Aspartate + H+ → Beta-Alanine + CO2 in the cytosol. Aspartate 1-decarboxylase (EC 4.1.1.15), encoded by WP_012590061.1.
- Beta-Alanine + ATP + (R)-Pantoate → AMP + H+ + (R)-Pantothenate + Diphosphate in the cytosol. Pantothenate synthase (EC 6.3.2.1), encoded by WP_012589137.1.
- ATP + (R)-Pantothenate → D-4'-Phosphopantothenate + ADP + H+ in the cytosol. Pantothenate kinase (EC 2.7.1.33), encoded by WP_041369131.1.
- D-4'-Phosphopantothenate + CTP + L-Cysteine → N-((R)-4-Phosphopantothenoyl)-L-cysteine + CMP + H+ + Diphosphate in the cytosol. Phosphopantothenate-cysteine ligase (EC 6.3.2.5), encoded by WP_012591245.1.
- N-((R)-4-Phosphopantothenoyl)-L-cysteine + H+ → CO2 + Pantetheine 4'-phosphate in the cytosol. Phosphopantothenoylcysteine decarboxylase (EC 4.1.1.36), encoded by WP_012591245.1.
- ATP + H+ + Pantetheine 4'-phosphate → Dephospho-CoA + Diphosphate in the cytosol. Pantetheine-phosphate adenylyltransferase (EC 2.7.7.3), encoded by WP_012592509.1.
- ATP + Dephospho-CoA → ADP + CoA + H+ in the cytosol. Dephospho-CoA kinase (EC 2.7.1.24), encoded by WP_012591531.1.
- L-Aspartate + Fumarate → H+ + Iminoaspartate + Succinate in the cytosol. L-aspartate oxidase (EC 1.5.99), encoded by WP_012589345.1.
- Dihydroxyacetone phosphate + Iminoaspartate → 2 H2O + Phosphate + Quinolinate in the cytosol. Quinolinate synthase (EC 2.5.1.72), encoded by WP_012589344.1.
- 2 H+ + 5-Phospho-alpha-D-ribose 1-diphosphate + Quinolinate → CO2 + Nicotinate D-ribonucleotide + Diphosphate in the cytosol. Nicotinate-nucleotide diphosphorylase (carboxylating) (EC 2.4.2.19), encoded by WP_012589346.1.
- L-Aspartate + O2 → H+ + Hydrogen peroxide + Iminoaspartate in the cytosol. L-aspartate oxidase (EC 1.4.3.16), encoded by WP_012589345.1.
- L-Cysteine + Dethiobiotin → L-Alanine + Biotin + 2 H+ in the cytosol. Biotin synthase (ala-L producing), encoded by WP_012589200.1.
- Dethiobiotin + 2 Sulfur ⇌ Biotin + Hydrogen sulfide in the cytosol. Biotin synthase (EC 2.8.1.6), no gene assigned.
- S-Adenosyl-L-methionine + Dethiobiotin + Sulfur → Biotin + 5'-Deoxyadenosine + H+ + L-Methionine in the cytosol. Biotin synthase (EC 2.8.1.6), encoded by WP_012589200.1.
- GTP + H2O → Cyclic pyranopterin monophosphate + Diphosphate in the cytosol. Cyclic pyranopterin monophosphate synthase (EC 4.1.99.18), encoded by WP_012589544.1 and WP_012590094.1.
- Cyclic pyranopterin monophosphate + Cu2+ + 2 MoaD Protein with thiocarboxylate → 5 H+ + 2 MoaD Protein with carboxylate + Molybdopterin in the cytosol. Molybdopterin synthase, no gene assigned.
- ATP + H+ + MoaD Protein with carboxylate → MoaD Protein with bound AMP + Diphosphate in the cytosol. Molybdopterin synthase sulfurylase, encoded by WP_012590963.1.
- IscS with bound sulfur + MoaD Protein with bound AMP + NADH → AMP + IscS sulfur acceptor protein + MoaD Protein with thiocarboxylate + NAD+ in the cytosol. MoaD sulfuration (nadh, assumed), no gene assigned.
- L-Cysteine + IscS sulfur acceptor protein → L-Alanine + IscS with bound sulfur in the cytosol. ISC Cysteine desulfuration, encoded by WP_012590627.1 or WP_012592573.1.
- [2Fe-1S] desulfurated iron-sulfur cluster + IscS with bound sulfur + IscU scaffold protein → 4 H+ + IscS sulfur acceptor protein + IscU with bound [2Fe-2S] cluster in the cytosol. ISC [2Fe-2S] regeneration, encoded by (WP_012590627.1 and WP_041369492.1) or (WP_012592573.1 and WP_041369492.1).
- FADH2 + 2 Fe2+ + 2 IscS with bound sulfur + IscU with bound [2Fe-2S] cluster → FAD + 6 H+ + 2 IscS sulfur acceptor protein + IscU with two bound [2Fe-2S] clusters in the cytosol. ISC [2Fe-2S] Synthesis II, encoded by (WP_012590627.1 and WP_041369492.1) or (WP_012592573.1 and WP_041369492.1).
- FADH2 + 2 H+ + IscU with two bound [2Fe-2S] clusters → FAD + IscU with bound [4Fe-4S] cluster in the cytosol. ISC [4Fe-4S] Reduction, encoded by (WP_012590627.1 and WP_041369492.1) or (WP_012592573.1 and WP_041369492.1).
- 4 H+ + IscU with bound [4Fe-4S] cluster → [4Fe-4S] iron-sulfur cluster + IscU scaffold protein in the cytosol. ISC [4Fe-4S] Transfer, encoded by (WP_012590627.1 and WP_041369492.1) or (WP_012592573.1 and WP_041369492.1).
- [4Fe-4S] iron-sulfur cluster + 2 S-Adenosyl-L-methionine + H+ + NAD+ + Octanoate (protein bound) → [2Fe-2S] iron-sulfur cluster + 2 5'-Deoxyadenosine + 2 Fe2+ + Lipoate (protein bound) + 2 L-Methionine + NADH in the cytosol. Lipoate synthase, encoded by WP_012589565.1.
- [2Fe-2S] iron-sulfur cluster + S-Adenosyl-L-methionine + Dethiobiotin → [2Fe-1S] desulfurated iron-sulfur cluster + Biotin + 5'-Deoxyadenosine + H+ + L-Methionine in the cytosol. Biotin synthase, encoded by WP_012589200.1.
- [2Fe-1S] desulfurated iron-sulfur cluster + ATP + H2O + SufBCD scaffold complex + SufSE with bound sulfur → ADP + 5 H+ + Phosphate + SufBCD with bound [2Fe-2S] cluster + SufSE sulfur acceptor complex in the cytosol. SUF [2Fe-2S] regeneration, encoded by WP_012589530.1 and WP_012590624.1 and WP_012590625.1 and WP_012590626.1 and WP_012590690.1.
- 4 H+ + SufBCD with bound [2Fe-2S] cluster → [2Fe-2S] iron-sulfur cluster + SufBCD scaffold complex in the cytosol. SUF [2Fe-2S] Transfer, encoded by WP_012589535.1 and WP_012590624.1 and WP_012590625.1 and WP_012590626.1.
- L-Cysteine + SufSE sulfur acceptor complex → L-Alanine + SufSE with bound sulfur in the cytosol. SUF Cysteine desulfuration, encoded by WP_012589530.1 and WP_012590690.1.
- 4 H+ + IscU with bound [2Fe-2S] cluster → [2Fe-2S] iron-sulfur cluster + IscU scaffold protein in the cytosol. ISC [2Fe-2S] Transfer, encoded by (WP_012590627.1 and WP_041369492.1) or (WP_012592573.1 and WP_041369492.1).
- ATP + H+ + Molybdopterin → Adenylated molybdopterin + Diphosphate in the cytosol. Molybdopterin adenylyltransferase (EC 2.7.7.75), encoded by WP_012592629.1.
- Molybdenum cofactor + Adenylated molybdopterin → AMP + Bis-molybdenum cofactor + Cu2+ in the cytosol. Bis-molybdenum cofactor synthase, encoded by WP_012590015.1.
- Bis-molybdenum cofactor + GTP + H+ → Bis-molybdopterin mono-guanine dinucleotide + Diphosphate in the cytosol. Bis-molybdopterin guanine dinucleotide synthase (single GDP), encoded by WP_012589720.1 or (WP_012589720.1 and WP_012590016.1).
- Bis-molybdopterin mono-guanine dinucleotide + GTP + H+ → Bis-molybdopterin guanine dinucleotide + Diphosphate in the cytosol. Bis-molybdopterin guanine dinucleotide synthase, encoded by WP_012589720.1 or (WP_012589720.1 and WP_012590016.1).
- 2 H+ + Molybdate + Adenylated molybdopterin → AMP + Cu2+ + H2O + Molybdenum cofactor in the cytosol. Molybdenum cofactor synthase, encoded by WP_012590015.1.
- D-Ribulose 5-phosphate → 3,4-dihydroxy-2-butanone 4-phosphate + Formate + H+ in the cytosol. 3,4-Dihydroxy-2-butanone-4-phosphate synthase (EC 4.1.99.12), encoded by WP_012589885.1.
- 4-(1-D-Ribitylamino)-5-aminouracil + 3,4-dihydroxy-2-butanone 4-phosphate → 6,7-Dimethyl-8-(1-D-ribityl)lumazine + 2 H2O + Phosphate in the cytosol. Riboflavin synthase (EC 2.5.1.78), encoded by WP_012589702.1 or (WP_012589702.1 and WP_012591116.1).
- 2 6,7-Dimethyl-8-(1-D-ribityl)lumazine → 4-(1-D-Ribitylamino)-5-aminouracil + Riboflavin in the cytosol. Riboflavin synthase (EC 2.5.1.9), encoded by WP_012591116.1 or (WP_012589702.1 and WP_012591116.1).
- ATP + Riboflavin → ADP + FMN + H+ in the cytosol. Riboflavin kinase (EC 2.7.1.26), encoded by WP_012589723.1.
- ATP + FMN + H+ → FAD + Diphosphate in the cytosol. FMN adenylyltransferase (EC 2.7.7.2), encoded by WP_012589723.1.
- FMN + H+ + NADH → Reduced FMN + NAD+ in the cytosol. FMN reductase (EC 1.5.1.42), encoded by WP_012592650.1.
- H+ + O-Succinylbenzoyl-CoA → 1,4-dihydroxy-2-napthoyl-CoA + H2O in the cytosol. 1,4-dihydroxy-2-napthoyl-CoA synthase, no gene assigned.
- 1,4-dihydroxy-2-napthoyl-CoA + H2O → CoA + 1,4-Dihydroxy-2-naphthoate + H+ in the cytosol. 1,4-dihydroxy-2-napthoyl-CoA thioesterase, encoded by WP_012589963.1.
- 1,4-Dihydroxy-2-naphthoate + All-trans-Octaprenyl diphosphate → 2-Demethylmenaquinone 8 + CO2 + H+ + Diphosphate in the cytosol. 1,4-dihydroxy-2-naphthoate octaprenyltransferase, no gene assigned.
- 2-Demethylmenaquinone 8 + S-Adenosyl-L-methionine → S-Adenosyl-L-homocysteine + H+ + Menaquinone 8 in the cytosol. S-adenosylmethione:2-demethylmenaquinone methyltransferase, encoded by WP_012591243.1.
- ATP + 1-deoxy-D-xylulose → ADP + 1-deoxy-D-xylulose 5-phosphate + H+ in the cytosol. 1-Deoxy-D-xylulose kinase (EC 2.7.1), no gene assigned.
- 1-deoxy-D-xylulose 5-phosphate + H+ + NADPH → 2-C-methyl-D-erythritol 4-phosphate + NADP+ in the cytosol. 1-deoxy-D-xylulose reductoisomerase (EC 1.1.1.267), encoded by WP_012592785.1.
- 2-C-methyl-D-erythritol 4-phosphate + CTP + H+ → 4-(cytidine 5'-diphospho)-2-C-methyl-D-erythritol + Diphosphate in the cytosol. 2-C-methyl-D-erythritol 4-phosphate cytidylyltransferase (EC 2.7.7.60), no gene assigned.
- 4-(cytidine 5'-diphospho)-2-C-methyl-D-erythritol + ATP → 2-phospho-4-(cytidine 5'-diphospho)-2-C-methyl-D-erythritol + ADP + H+ in the cytosol. 4-(cytidine 5'-diphospho)-2-C-methyl-D-erythritol kinase (EC 2.7.1.148), encoded by WP_012590157.1.
- 2-phospho-4-(cytidine 5'-diphospho)-2-C-methyl-D-erythritol → 2-C-methyl-D-erythritol 2,4-cyclodiphosphate + CMP in the cytosol. 2-C-methyl-D-erythritol 2,4-cyclodiphosphate synthase (EC 4.6.1.12), encoded by WP_012589568.1.
- 2-C-methyl-D-erythritol 2,4-cyclodiphosphate + NADH → 1-hydroxy-2-methyl-2-(E)-butenyl 4-diphosphate + H2O + NAD+ in the cytosol. 2C-methyl-D-erythritol 2,4 cyclodiphosphate dehydratase, encoded by WP_012589854.1 or WP_012591412.1.
- H+ + 1-hydroxy-2-methyl-2-(E)-butenyl 4-diphosphate + NADH → Dimethylallyl diphosphate + H2O + NAD+ in the cytosol. 1-hydroxy-2-methyl-2-(E)-butenyl 4-diphosphate reductase (dmpp) (EC 1.17.1.2), encoded by WP_012589717.1 or WP_012592201.1.
- Dimethylallyl diphosphate + Isopentenyl diphosphate → Geranyl diphosphate + Diphosphate in the cytosol. Dimethylallyltranstransferase (EC 2.5.1.1), encoded by WP_012589858.1 or WP_012590154.1 or WP_012591059.1.
- Geranyl diphosphate + Isopentenyl diphosphate → Farnesyl diphosphate + Diphosphate in the cytosol. Geranyltranstransferase (EC 2.5.1.10), encoded by WP_012589858.1 or WP_012590154.1 or WP_012592217.1.
- Farnesyl diphosphate + 5 Isopentenyl diphosphate → All-trans-Octaprenyl diphosphate + 5 Diphosphate in the cytosol. Octaprenyl pyrophosphate synthase (EC 2.5.1.90), encoded by WP_012590154.1.
- 4-Hydroxybenzoate + All-trans-Octaprenyl diphosphate → 3-Octaprenyl-4-hydroxybenzoate + Diphosphate in the cytosol. Hydroxybenzoate octaprenyltransferase (EC 2.5.1.39), encoded by WP_012591889.1.
- 3-Octaprenyl-4-hydroxybenzoate + H+ → 2-Octaprenylphenol + CO2 in the cytosol. Octaprenyl-hydroxybenzoate decarboxylase (EC 4.1.1.98), no gene assigned.
- 2-Octaprenylphenol + 0.5 O2 → 2-Octaprenyl-6-hydroxyphenol in the cytosol. 2-Octaprenylphenol hydroxylase, encoded by WP_012591244.1.
- Farnesyl diphosphate + 8 Isopentenyl diphosphate → 8 Diphosphate + Undecaprenyl diphosphate in the cytosol. Undecaprenyl diphosphate synthase (EC 2.5.1, 2.5.1.31, 2.5.1.), encoded by WP_012592783.1.
- H+ + 1-hydroxy-2-methyl-2-(E)-butenyl 4-diphosphate + NADH → H2O + Isopentenyl diphosphate + NAD+ in the cytosol. 1-hydroxy-2-methyl-2-(E)-butenyl 4-diphosphate reductase (ipdp) (EC 1.17.1.2), encoded by WP_012589717.1 or WP_012592201.1.
- ATP + L-Cysteine + 1-deoxy-D-xylulose 5-phosphate + L-Tyrosine → 4-Methyl-5-(2-phosphoethyl)-thiazole + L-Alanine + AMP + CO2 + H+ + H2O + Diphosphate + 4-Hydroxy-benzyl alcohol in the cytosol. Thiazole phosphate synthesis, encoded by WP_012589700.1 or WP_083772295.1.
- D-Erythrose 4-phosphate + H2O + NAD+ ⇌ 4-Phospho-D-erythronate + 2 H+ + NADH in the cytosol. Erythrose 4-phosphate dehydrogenase (EC 1.2.1.72), encoded by WP_012591283.1.
- 4-Phospho-D-erythronate + NAD+ ⇌ H+ + NADH + 2-Oxo-3-hydroxy-4-phosphobutanoate in the cytosol. Erythronate 4-phosphate (4per) dehydrogenase (EC 1.1.1.290), encoded by WP_012590411.1.
- ATP + GDP → AMP + H+ + Guanosine 3',5'-bis(diphosphate) in the cytosol. GDP diphosphokinase (EC 2.7.6.5), encoded by WP_041367639.1.
- H2O + Guanosine 3',5'-bis(diphosphate) → GDP + Diphosphate in the cytosol. Guanosine-3',5'-bis(diphosphate) 3'-diphosphatase (EC 3.1.7.2), encoded by WP_012589579.1 or WP_041367639.1.
- Reduced glutathione + H2O → Cys-Gly + L-Glutamate in the periplasm. Glutathione hydralase (periplasmic) (EC 3.4.19, 3.4.19.13), encoded by WP_012589069.1.
- GTP + H2O → 2-Amino-4-hydroxy-6-(erythro-1,2,3-trihydroxypropyl)dihydropteridine triphosphate + Formate + H+ in the cytosol. GTP cyclohydrolase I (EC 3.5.4.16), encoded by WP_012589405.1 or WP_012589554.1 or WP_012592689.1.
- 2-Amino-4-hydroxy-6-(erythro-1,2,3-trihydroxypropyl)dihydropteridine triphosphate + H2O → Dihydroneopterin monophosphate + H+ + Diphosphate in the cytosol. Dihydroneopterin triphosphate pyrophosphatase (EC 3.6.1.67), encoded by WP_012589068.1 or WP_012589684.1 or WP_012591890.1 or WP_012592618.1.
- Dihydroneopterin monophosphate + H2O → Dihydroneopterin + Phosphate in the cytosol. Dihydroneopterin monophosphate dephosphorylase (EC 3.6.1.-), encoded by WP_012589068.1 or WP_012589684.1 or WP_012590128.1 or WP_012591890.1 or WP_012592618.1.
- Dihydroneopterin ⇌ 6-hydroxymethyl dihydropterin + Glycolaldehyde in the cytosol. Dihydroneopterin aldolase reversible (EC 4.1.2.25), encoded by WP_012591395.1.
- 6-hydroxymethyl dihydropterin + ATP → 6-hydroxymethyl-dihydropterin pyrophosphate + AMP + H+ in the cytosol. 6-hydroxymethyl-dihydropterin pyrophosphokinase (EC 2.7.6.3), encoded by WP_012590599.1.
- GTP + 3 H2O → 2,5-Diamino-6-(ribosylamino)-4-(3H)-pyrimidinone 5'-phosphate + Formate + 2 H+ + Diphosphate in the cytosol. GTP cyclohydrolase II (25drapp) (EC 3.5.4.25), encoded by WP_012589885.1.
- 2,5-Diamino-6-(ribosylamino)-4-(3H)-pyrimidinone 5'-phosphate + H+ + H2O → 5-Amino-6-(5'-phosphoribosylamino)uracil + Ammonium in the cytosol. Diaminohydroxyphosphoribosylaminopryrimidine deaminase (25drapp) (EC 3.5.4.26), encoded by WP_012591117.1.
- 5-Amino-6-(5'-phosphoribosylamino)uracil + H+ + NADPH → 5-Amino-6-(5'-phosphoribitylamino)uracil + NADP+ in the cytosol. 5-amino-6-(5-phosphoribosylamino)uracil reductase (EC 1.1.1.193), encoded by WP_012591117.1.
- 5-Amino-6-(5'-phosphoribitylamino)uracil + H2O → 4-(1-D-Ribitylamino)-5-aminouracil + Phosphate in the cytosol. Pyrimidine phosphatase (EC 3.1.3.-), no gene assigned.
- ATP + GTP → AMP + Guanosine 3'-diphosphate 5'-triphosphate + H+ in the cytosol. GTP diphosphokinase (EC 2.7.6.5), encoded by WP_041367639.1.
- Guanosine 3'-diphosphate 5'-triphosphate + H2O → GTP + Diphosphate in the cytosol. Guanosine 3'-diphosphate 5'-triphosphate 3'-diphosphatase (EC 3.1.7.2), encoded by WP_012589579.1.
- 4-Amino-5-hydroxymethyl-2-methylpyrimidine + ATP → 4-Amino-2-methyl-5-phosphomethylpyrimidine + ADP + H+ in the cytosol. Hydroxymethylpyrimidine kinase (ATP) (EC 2.7.1.49), encoded by WP_012591998.1 or WP_083772154.1.
- Chorismate ⇌ Isochorismate in the cytosol. Isochorismate synthase (EC 5.4.4.2), no gene assigned.
- H2O + Isochorismate → 2,3-Dihydro-2,3-dihydroxybenzoate + Pyruvate in the cytosol. Isochorismatase (EC 3.3.2.1), no gene assigned.
- 2,3-Dihydro-2,3-dihydroxybenzoate + NAD+ ⇌ 2,3-Dihydroxybenzoate + H+ + NADH in the cytosol. 2,3-dihydro-2,3-dihydroxybenzoate dehydrogenase (EC 1.3.1.28), encoded by WP_012589456.1.
- 2,3-Dihydroxybenzoate + ATP + H+ → (2,3-Dihydroxybenzoyl)adenylate + Diphosphate in the cytosol. 2,3-dihydroxybenzoate adenylate synthase (EC 2.7.7.58), no gene assigned.
- 3 (2,3-Dihydroxybenzoyl)adenylate + 3 L-seryl-AMP → 6 AMP + Enterochelin + 6 H+ in the cytosol. Enterochelin synthase, no gene assigned.
- H+ + Octanoyl-ACP (n-C8:0ACP) → Acyl carrier protein + Octanoate (protein bound) in the cytosol. Lipoyl(octanoyl) transferase, encoded by WP_012589739.1.
- 3-Methyl-2-oxobutanoate + H2O + 5,10-Methylenetetrahydrofolate → 2-Dehydropantoate + 5,6,7,8-Tetrahydrofolate in the cytosol. 3-methyl-2-oxobutanoate hydroxymethyltransferase (EC 2.1.2.11), encoded by WP_012590643.1.
- 2-Dehydropantoate + H+ + NADPH → NADP+ + (R)-Pantoate in the cytosol. 2-dehydropantoate 2-reductase (EC 1.1.1.169), encoded by WP_012589159.1 or WP_012591592.1.
- H2O + NAD+ → AMP + 2 H+ + NMN in the cytosol. NAD diphosphatase (EC 3.6.1.9), encoded by WP_012589322.1 or WP_012592457.1.
- ATP + H+ + NMN → NAD+ + Diphosphate in the cytosol. Nicotinamide-nucleotide adenylyltransferase (EC 2.7.7.18), encoded by WP_012592251.1.
- ATP + NAD+ → ADP + H+ + NADP+ in the cytosol. NAD kinase (EC 2.7.1.23), encoded by WP_012591257.1.
- H2O + NAD+ → ADPribose + H+ + Nicotinamide in the cytosol. NAD nucleosidase (EC 3.5.1.-), no gene assigned.
- H2O + Nicotinamide → Nicotinate + Ammonium in the cytosol. Nicotinamidase (EC 3.5.1.19), encoded by WP_012590785.1.
- ATP + Deamino-NAD+ + Ammonium → AMP + H+ + NAD+ + Diphosphate in the cytosol. NAD synthase (nh3) (EC 6.3.1.5), encoded by WP_012589177.1.
- H2O + NMN → Phosphate + N Ribosylnicotinamide C11H15N2O5 in the extracellular space. Nmn hydrolysis (EC 3.1.3.5), encoded by WP_012590444.1.
- ATP + N Ribosylnicotinamide C11H15N2O5 → ADP + H+ + NMN in the cytosol. Ribosylnicotinamide kinase (EC 2.7.1.22), encoded by WP_012589284.1.
- ATP + H+ + L-Serine ⇌ Diphosphate + L-seryl-AMP in the cytosol. (L-seryl)adenylate synthase, encoded by WP_012589895.1 or WP_012590041.1 or WP_012592294.1.

Genes: WP_012590290.1, WP_012589932.1, WP_012591952.1, WP_012589547.1, WP_041369079.1, WP_012591396.1, WP_012591119.1, WP_012590953.1, WP_012591243.1, WP_012591979.1, WP_012591117.1, WP_012590061.1, WP_012589345.1, WP_012590015.1, WP_012589720.1, WP_012590016.1, WP_012589200.1, WP_012590157.1, WP_012589544.1, WP_012590094.1, WP_012592754.1, WP_012591163.1, WP_041369135.1, WP_012589885.1, WP_012589456.1, WP_012589645.1, WP_012591632.1, WP_012590439.1, WP_041368766.1, WP_012589963.1, WP_012591395.1, WP_012589858.1, WP_012590154.1, WP_012591059.1, WP_012589717.1, WP_012592201.1, WP_012589068.1, WP_012589684.1, WP_012590128.1, WP_012591890.1, WP_012592618.1, WP_012591531.1, WP_012589159.1, WP_012591592.1, WP_012592785.1, WP_012591283.1, WP_012592644.1, WP_012589723.1, WP_012592650.1, WP_041367639.1, WP_012589579.1, WP_012589183.1, WP_012590698.1, WP_012592262.1, WP_012592217.1, WP_012589174.1, WP_012589069.1, WP_012591786.1, WP_012589405.1, WP_012589554.1, WP_012592689.1, WP_012591889.1, WP_012590278.1, WP_049768062.1, WP_012591998.1, WP_083772154.1, WP_012590599.1, WP_012590627.1, WP_041369492.1, WP_012592573.1, WP_012589739.1, WP_012589565.1, WP_012589854.1, WP_012591412.1, WP_012589568.1, WP_012590643.1, WP_012592629.1, WP_012590963.1, WP_012589322.1, WP_012592457.1, WP_012591257.1, WP_012589177.1, WP_012592251.1, WP_012590444.1, WP_012590785.1, WP_012589346.1, WP_012591244.1, WP_012589137.1, WP_041368560.1, WP_012590033.1, WP_012591228.1, WP_012590411.1, WP_041369131.1, WP_012589464.1, WP_012591245.1, WP_012591526.1, WP_012592509.1, WP_012589344.1, WP_012589702.1, WP_012591116.1, WP_012589284.1, WP_012589530.1, WP_012590624.1, WP_012590625.1, WP_012590626.1, WP_012590690.1, WP_012589535.1, WP_012589895.1, WP_012590041.1, WP_012592294.1, WP_012592003.1, WP_012592720.1, WP_012589700.1, WP_083772295.1, WP_012591007.1, WP_012590452.1, WP_012592783.1, WP_083772312.1